Lysine metabolism in Bacillus marisflavi JCM 11544
Subsystem of EMBL GEMs Bacillus marisflavi JCM 11544, a genome-scale metabolic model of Bacillus marisflavi JCM 11544. It holds 6 reactions and 4 genes.
The model file names no subsystems; reactions are grouped by the subsystem or pathway that their identifiers have in BiGG, VMH, KEGG or MetaCyc, so a group may be only a fragment of its pathway.

reaction | equation | compartment | EC | gene rule | PMID
LYSMO: Lysine oxygenase | L-Lysine + O2 -> CO2 + H+ + H2O + 5-Aminopentanamide | cytosol | 1.13.12.2 | WP_082346759.1 | -
APENTAMAH | H2O + 5-Aminopentanamide -> 5-Aminopentanoate + Ammonia | cytosol | 3.5.1.30 | WP_053427485.1 | -
APTNAT: 5-aminopentanoate:2-oxoglutarate aminotransferase | 2-Oxoglutarate + 5-Aminopentanoate <-> L-Glutamate + 5-Oxopentanoate | cytosol | 2.6.1.48 | - | -
OXPTNDH: Glutarate-semialdehyde:NAD+ oxidoreductase | H2O + NAD+ + 5-Oxopentanoate -> 2 H+ + NADH + Glutarate | cytosol | 1.2.1.20 | WP_053426876.1 or WP_053428074.1 | -
GLCOAS: Glutaryl-CoA synthetase | ATP + CoA + Glutarate -> ADP + Phosphate + Glutaryl-CoA | cytosol | 6.2.1.6 | - | -
GLUTCOADHc: Glutaryl-CoA dehydrogenase (citosol) | FAD + H+ + Glutaryl-CoA -> Crotonoyl-CoA + CO2 + FADH2 | cytosol | 1.3.99.7 | - | -

Genes: WP_053427485.1, WP_082346759.1, WP_053426876.1, WP_053428074.1